L-proline biosynthesis in Streptococcus canis

Class: Amino-acid biosynthesis. Proteins placed by automatic annotation (unreviewed entries).

Sub-pathway: L-glutamate 5-semialdehyde from L-glutamate
Step 1 of 2: glutamate 5-kinase (EC 2.7.2.11). Genes: proB (FMV2238Y02_01560, A0A3P5Y4A0)
  L-glutamate + ATP = L-glutamyl 5-phosphate + ADP [RHEA:14877]
Step 2 of 2: glutamate-5-semialdehyde dehydrogenase (EC 1.2.1.41). Genes: proA (FMV2238Y02_01550, A0A3P5Y1E6)
  L-glutamate 5-semialdehyde + phosphate + NADP(+) = L-glutamyl 5-phosphate + NADPH + H(+) [RHEA:19541]

Sub-pathway: L-proline from L-glutamate 5-semialdehyde
Step 1 of 1: pyrroline-5-carboxylate reductase (EC 1.5.1.2). Genes: proC (FMV2238Y02_00550, A0A3P5Y400)
  L-proline + NAD(+) = (S)-1-pyrroline-5-carboxylate + NADH + 2 H(+) [RHEA:14105]
  L-proline + NADP(+) = (S)-1-pyrroline-5-carboxylate + NADPH + 2 H(+) [RHEA:14109]
